Heme biosynthesis in Sinomicrobium kalidii HD2P242

Genome GCF_021183825.1 (Bacteroidota); 12 of 14 orthologous groups present.

- GlnS, Glutamyl-tRNA synthetase (COG0008; EC 6.1.1.17): LS482_RS09240 (WP_233031497.1, 504 aa), LS482_RS09255 (WP_233031812.1, 561 aa)
- HemA, Glutamyl-tRNA reductase (COG0373; EC 1.2.1.70): LS482_RS10300 (WP_233031703.1, 436 aa)
- HemL, Glutamate-1-semialdehyde aminotransferase (COG0001; EC 5.4.3.8): LS482_RS02725 (WP_233030219.1, 428 aa)
- HemB, Delta-aminolevulinic acid dehydratase (porphobilinogen synthase) (COG0113; EC 4.2.1.24): LS482_RS10255 (WP_233031694.1, 330 aa)
- HemC, Porphobilinogen deaminase (COG0181; EC 2.5.1.61): LS482_RS10295 (WP_233031702.1, 313 aa)
- HemD, Uroporphyrinogen-III synthase (COG1587; EC 4.2.1.75): LS482_RS09055 (WP_233031460.1, 248 aa), LS482_RS10280 (WP_233031699.1, 223 aa)
- HemE, Uroporphyrinogen-III decarboxylase (COG0407; EC 4.1.1.37): LS482_RS10275 (WP_233031698.1, 341 aa)
- HemF, Coproporphyrinogen III oxidase, oxygen-dependent (COG0408; EC 1.3.3.3): LS482_RS10265 (WP_233031696.1, 300 aa)
- HemN, Coproporphyrinogen III oxidase, SAM-dependent (COG0635; EC 1.3.98.3): LS482_RS06145 (WP_233030874.1, 375 aa), LS482_RS13215 (WP_233027991.1, 454 aa)
- HemJ, Protoporphyrinogen oxidase HemJ (COG1981; EC 1.3.99.-): LS482_RS10330 (WP_233031712.1, 183 aa)
- HemH, Protoheme ferro-lyase (ferrochelatase) (COG0276; EC 4.99.1.1): LS482_RS10320 (WP_233031709.1, 338 aa)
- CysG2, Siroheme synthase (precorrin-2 oxidase/ferrochelatase domain) (COG1648; EC 1.3.1.76): LS482_RS03995 (WP_233030462.1, 192 aa)
Not found in this genome: FldA (COG0716), HemY (COG1232)
